Tetrahydrofolate biosynthesis in Streptococcus gallolyticus

Class: Cofactor biosynthesis. Proteins placed by automatic annotation (unreviewed entries).

Sub-pathway: 2-amino-4-hydroxy-6-hydroxymethyl-7,8-dihydropteridine diphosphate from 7,8-dihydroneopterin triphosphate
Step 3 of 4: dihydroneopterin aldolase (EC 4.1.2.25). Genes: SAMN05660328_103224 (A0A060RIN1)
  7,8-dihydroneopterin = 6-hydroxymethyl-7,8-dihydropterin + glycolaldehyde [RHEA:10540]
Step 4 of 4: 2-amino-4-hydroxy-6-hydroxymethyldihydropteridine diphosphokinase (EC 2.7.6.3). Genes: SAMN05660328_103225 (A0A1I7HP50)
  6-hydroxymethyl-7,8-dihydropterin + ATP = (7,8-dihydropterin-6-yl)methyl diphosphate + AMP + H(+) [RHEA:11412]

Sub-pathway: 7,8-dihydrofolate from 2-amino-4-hydroxy-6-hydroxymethyl-7,8-dihydropteridine diphosphate and 4-aminobenzoate
Step 1 of 2: dihydropteroate synthase (EC 2.5.1.15). Genes: SAMN05660328_103223 (A0A139QNI2)
  (7,8-dihydropterin-6-yl)methyl diphosphate + 4-aminobenzoate = 7,8-dihydropteroate + diphosphate [RHEA:19949]

Sub-pathway: 5,6,7,8-tetrahydrofolate from 7,8-dihydrofolate
Step 1 of 1: dihydrofolate reductase (EC 1.5.1.3). Genes: SAMN05660328_103196 (A0A1I7HLY2)
  (6S)-5,6,7,8-tetrahydrofolate + NADP(+) = 7,8-dihydrofolate + NADPH + H(+) [RHEA:15009]
